Cellular respiration > tricarboxylic acid cycle > 2-oxoglutarate dehydrogenase complex > E3 component
Cyanidioschyzon merolae, MapMan bin assignment (Mercator4 X4, Ensembl Plants 39)

Identifier: 2.3.4.3
Parent bin: Cellular respiration > tricarboxylic acid cycle > 2-oxoglutarate dehydrogenase complex

Genes assigned to this bin (1):
- CYME_CMM299C (dihydrolipoamide dehydrogenase)
